Pantothenate and CoA biosynthesis - Candidatus Koribacter versatilis
KEGG pathway aba00770
Organism: Candidatus Koribacter versatilis (Prokaryotes > Bacteria > Acidobacteriota > Korobacter)
Derived from the reference map by orthology, which does not show that the pathway is active here.
Class: Metabolism > Metabolism of cofactors and vitamins

## Coenzyme A biosynthesis, pantothenate => CoA (module M00120, complete in this genome)
(1) Pantothenate => D-4'-Phosphopantothenate. ATP + Pantothenate <=> ADP + D-4'-Phosphopantothenate (R03018, EC 2.7.1.33). Catalysed by type III pantothenate kinase: Acid345_0136.
(2) D-4'-Phosphopantothenate => (R)-4'-Phosphopantothenoyl-L-cysteine. CTP + D-4'-Phosphopantothenate + L-Cysteine <=> CMP + Diphosphate + (R)-4'-Phosphopantothenoyl-L-cysteine (R04231, EC 6.3.2.5). Catalysed by phosphopantothenoylcysteine decarboxylase / phosphopantothenate---cysteine ligase: Acid345_3776.
(3) (R)-4'-Phosphopantothenoyl-L-cysteine => Pantetheine 4'-phosphate. (R)-4'-Phosphopantothenoyl-L-cysteine <=> Pantetheine 4'-phosphate + CO2 (R03269, EC 4.1.1.36). Catalysed by phosphopantothenoylcysteine decarboxylase / phosphopantothenate---cysteine ligase: Acid345_3776.
(4) Pantetheine 4'-phosphate <=> Dephospho-CoA. ATP + Pantetheine 4'-phosphate <=> Diphosphate + Dephospho-CoA (R03035, EC 2.7.7.3). Catalysed by pantetheine-phosphate adenylyltransferase: Acid345_0567.
(5) Dephospho-CoA => CoA. ATP + Dephospho-CoA <=> ADP + CoA (R00130, EC 2.7.1.24). Catalysed by dephospho-CoA kinase: Acid345_4423.

## Pantothenate biosynthesis, valine/L-aspartate => pantothenate (module M00119, partly present)
(1) L-Valine <=> 3-Methyl-2-oxobutanoic acid. L-Valine + 2-Oxoglutarate <=> 3-Methyl-2-oxobutanoic acid + L-Glutamate (R01214, EC 2.6.1.42). Catalysed by branched-chain amino acid aminotransferase: Acid345_0712.
(2) 3-Methyl-2-oxobutanoic acid => 2-Dehydropantoate. 5,10-Methylenetetrahydrofolate + 3-Methyl-2-oxobutanoic acid + H2O <=> Tetrahydrofolate + 2-Dehydropantoate (R01226, EC 2.1.2.11). Catalysed by 3-methyl-2-oxobutanoate hydroxymethyltransferase: Acid345_4746.
(3) 2-Dehydropantoate <=> (R)-Pantoate. Reaction R02472. No gene is listed for this step.
(4) New starting compound: L-Aspartate => beta-Alanine. Reaction R00489. No gene is listed for this step.
(5) (R)-Pantoate + beta-Alanine => Pantothenate. ATP + (R)-Pantoate + beta-Alanine <=> AMP + Diphosphate + Pantothenate (R02473, EC 6.3.2.1). Catalysed by pantoate--beta-alanine ligase: Acid345_4743.

## Further reactions
- Pantetheine 4'-phosphate <=> Dephospho-CoA. Dephospho-CoA + H2O <=> Pantetheine 4'-phosphate + AMP (R03036, EC 3.6.1.9). Catalysed by nucleoside triphosphate diphosphatase: Acid345_2185.
- CoA + Apo-[acyl-carrier protein] => Acyl-carrier protein + Adenosine 3',5'-bisphosphate. CoA + Apo-[acyl-carrier protein] <=> Adenosine 3',5'-bisphosphate + Acyl-carrier protein (R01625, EC 2.7.8.7, 2.7.8.-). Catalysed by holo-[acyl-carrier protein] synthase: Acid345_4518; 4'-phosphopantetheinyl transferase: Acid345_0467.
- Pyruvate => (S)-2-Acetolactate. (S)-2-Acetolactate + CO2 <=> 2 Pyruvate (R00226, EC 2.2.1.6). Catalysed by acetolactate synthase I/II/III large subunit: Acid345_3108, Acid345_2843; acetolactate synthase I/III small subunit: Acid345_3107.
- (S)-2-Acetolactate => (R)-2,3-Dihydroxy-3-methylbutanoate. (R)-2,3-Dihydroxy-3-methylbutanoate + NADP+ <=> (S)-2-Acetolactate + NADPH + H+ (R04439, EC 1.1.1.86). Catalysed by ketol-acid reductoisomerase: Acid345_3106.
- (R)-2,3-Dihydroxy-3-methylbutanoate => 3-Methyl-2-oxobutanoic acid. (R)-2,3-Dihydroxy-3-methylbutanoate <=> 3-Methyl-2-oxobutanoic acid + H2O (R04441, EC 4.2.1.9). Catalysed by dihydroxy-acid dehydratase: Acid345_3109.
- Pantetheine => Pantetheine 4'-phosphate. ATP + Pantetheine <=> ADP + Pantetheine 4'-phosphate (R02971, EC 2.7.1.33). Catalysed by type III pantothenate kinase: Acid345_0136.
- N-((R)-Pantothenoyl)-L-cysteine => (R)-4'-Phosphopantothenoyl-L-cysteine. ATP + N-((R)-Pantothenoyl)-L-cysteine <=> ADP + (R)-4'-Phosphopantothenoyl-L-cysteine (R04391, EC 2.7.1.33). Catalysed by type III pantothenate kinase: Acid345_0136.

## Modules complete in this genome
- Valine/isoleucine biosynthesis, pyruvate => valine / 2-oxobutanoate => isoleucine (M00019)
- Coenzyme A biosynthesis, pantothenate => CoA (M00120)
